Organism: Paragemmobacter aquarius. Proteins placed by automatic annotation (unreviewed entries).

Sub-pathway: CoA from (R)-pantothenate
Step 1 of 5: pantothenate kinase (EC 2.7.1.33). Genes: coaX (HYN69_05890, A0A2S0UJX7)
  (R)-pantothenate + ATP = (R)-4'-phosphopantothenate + ADP + H(+) [RHEA:16373]
Step 3 of 5: phosphopantothenoylcysteine decarboxylase (EC 4.1.1.36); phosphopantothenate--cysteine ligase (CTP) (EC 6.3.2.5). Genes: coaBC (HYN69_15690, A0A2S0UPL9)
  N-[(R)-4-phosphopantothenoyl]-L-cysteine + H(+) = (R)-4'-phosphopantetheine + CO2 [RHEA:16793]
  (R)-4'-phosphopantothenate + L-cysteine + CTP = N-[(R)-4-phosphopantothenoyl]-L-cysteine + CMP + diphosphate + H(+) [RHEA:19397]
Step 4 of 5: pantetheine-phosphate adenylyltransferase (EC 2.7.7.3). Genes: coaD (HYN69_07815, A0A2S0UKV2)
  (R)-4'-phosphopantetheine + ATP + H(+) = 3'-dephospho-CoA + diphosphate [RHEA:19801]
Step 5 of 5: dephospho-CoA kinase (EC 2.7.1.24). Genes: coaE (HYN69_17435, A0A2S0UQF0)
  3'-dephospho-CoA + ATP = ADP + CoA + H(+) [RHEA:18245]

Pathway: coenzyme A biosynthesis (cofactor biosynthesis) in Paragemmobacter aquarius.
